Galactose metabolism in Pseudonocardia thermophila

Class: Carbohydrate metabolism. Proteins placed by automatic annotation (unreviewed entries).

Member: UDP-glucose--hexose-1-phosphate uridylyltransferase (EC 2.7.7.12). Genes: SAMN05443637_102227 (A0A1M6PEW6)
  alpha-D-galactose 1-phosphate + UDP-alpha-D-glucose = alpha-D-glucose 1-phosphate + UDP-alpha-D-galactose [RHEA:13989]
Member: UDP-glucose 4-epimerase (EC 5.1.3.2). Genes: SAMN05443637_104182 (A0A1M6R541)
  UDP-alpha-D-glucose = UDP-alpha-D-galactose [RHEA:22168]
